Isoleucine Biosynthesis (SMP0399752)

Organism: Acinetobacter johnsonii SH046
Category: Metabolite Pathway / Metabolic
Propagated by homology from SMP0000838

Reactions among these elements
1.  (2Z)-2-aminobut-2-enoate => 2-iminobutanoate
2. 2-iminobutanoate + Water + Hydrogen Ion => Ammonium + 2-Ketobutyric acid
3. 3-Methyl-2-oxovaleric acid <=> 2-Keto-3-methyl-valerate

Compounds and other labels in the diagram
 (2Z)-2-aminobut-2-enoate; (R) 2,3-Dihydroxy-3-methylvalerate; (S)-2-Aceto-2-hydroxybutanoic acid; 2-iminobutanoate; 2-Keto-3-methyl-valerate; 2-Ketobutyric acid; 3-Methyl-2-oxovaleric acid; Ammonium; L-Glutamic acid; L-Isoleucine; L-Threonine; NADP; NADPH; Oxoglutaric acid; Protein; Pyruvic acid

Summary
Isoleucine biosynthesis begins with L-threonine from the threonine biosynthesis pathway. L-threonine interacts with threonine dehydratase biosynthetic releasing water, a hydrogen ion and (2Z)-2-aminobut-2-enoate. The latter is isomerized into a 2-iminobutanoate which interacts with water and a hydrogen ion spontaneously, resulting in the release of ammonium and 2-ketobutyric acid. 2-ketobutyric acid reacts with pyruvic acid and hydrogen ions through an acetohydroxybutanoate synthase / acetolactate synthase 2 resulting in carbon dioxide and (S)-2-Aceto-2-hydroxybutanoic acid. (S)-2-Aceto-2-hydroxybutanoic acid is reduced by an NADPH driven acetohydroxy acid isomeroreductase releasing NADP and acetohydroxy acid isomeroreductase. The latter compound is dehydrated by a dihydroxy acid dehydratase resulting in 3-methyl-2-oxovaleric acid. This compound reacts in a reversible reaction with L-glutamic acid through a Branched-chain-amino-acid aminotransferase resulting in oxoglutaric acid and L-isoleucine. L-isoleucine can also be transported into the cytoplasm through two different methods: a branched chain amino acid ABC transporter or a branched chain amino acid transporter BrnQy.